Organism: Trichuris suis. Proteins placed by automatic annotation (unreviewed entries).

Sub-pathway: D-glyceraldehyde 3-phosphate and acetaldehyde from 2-deoxy-alpha-D-ribose 1-phosphate
Step 2 of 2: deoxyribose-phosphate aldolase (EC 4.1.2.4). Genes: M513_09116 (A0A085N5L0), M513_10625 (A0A085NJQ5)
  2-deoxy-D-ribose 5-phosphate = D-glyceraldehyde 3-phosphate + acetaldehyde [RHEA:12821]

Pathway: 2-deoxy-D-ribose 1-phosphate degradation (carbohydrate degradation) in Trichuris suis.
